MapMan bin: RNA biosynthesis > RNA polymerase II-dependent transcription > transcription co-activation > MEDIATOR complex > tail module > component MED14
Species: Musa acuminata
Database: MapMan bin assignment (PLAZA 5.0)
Identifier: 15.3.4.4.3.4
Parent bin: RNA biosynthesis > RNA polymerase II-dependent transcription > transcription co-activation > MEDIATOR complex > tail module

Genes assigned to this bin (2):
- Ma05_g25460
- Ma06_g04030
